One subsystem of Path2Models BMID000000141477, a genome-scale metabolic model of Tuber melanosporum (strain Mel28): 2 reactions and 2 genes.
The model assigns no subsystems; reactions are grouped by the KEGG pathway of their KEGG reaction, so a group may be only a fragment of its pathway. Arrows are two-way because the pipeline did not curate directions.

1. retinol:NAD+ oxidoreductase, EC 1.1.1.1, 1.1.1.105
   H(+) + NADH(2-) + retinal ⇌ all-trans-retinol + NAD(+)  (intracellular)
   Genes: GSTUM_00005441001 or GSTUM_00006862001

2. retinol: NADP+ oxidoreductase, EC 1.1.1.-, 1.1.1.105, 1.1.1.300
   H(+) + retinal + NADPH ⇌ all-trans-retinol + NADP(+)  (intracellular)
   Genes: GSTUM_00005441001 or GSTUM_00006862001

Subsystem: Retinol metabolism